Fatty acid beta-oxidation in Sphingomonas edaphi

Class: Lipid metabolism. Proteins placed by automatic annotation (unreviewed entries).

Member: 3-hydroxyacyl-CoA dehydrogenase (EC 1.1.1.35). Genes: D3M59_03265 (A0A418Q2D9)
  a (3S)-3-hydroxyacyl-CoA + NAD(+) = a 3-oxoacyl-CoA + NADH + H(+) [RHEA:22432]
